Phosphatidylinositol phosphate biosynthesis in Streptomyces pristinaespiralis ATCC 25486

Class: Phospholipid metabolism. Proteins placed by automatic annotation (unreviewed entries).

Member. Genes: SSDG_04333 (B5HGP9)
  1,2-di-(9Z-octadecenoyl)-sn-glycero-3-cytidine-5'-diphosphate + 1D-myo-inositol 3-phosphate = 1,2-di-(9Z-octadecenoyl)-sn-glycero-3-phospho-(1D-myo-inositol-3-phosphate) + CMP + H(+) [RHEA:61216]
  a CDP-1,2-diacyl-sn-glycerol + 1D-myo-inositol 3-phosphate = a 1,2-diacyl-sn-glycero-3-phospho-(1D-myo-inositol-3-phosphate) + CMP + H(+) [RHEA:60504]
